Glutamate metabolism in Gemmobacter aquatilis DSM 3857
Subsystem of EMBL GEMs Gemmobacter aquatilis DSM 3857, a genome-scale metabolic model of Gemmobacter aquatilis DSM 3857. It holds 4 reactions and 9 genes.
The model file names no subsystems; reactions are grouped by the subsystem or pathway that their identifiers have in BiGG, VMH, KEGG or MetaCyc, so a group may be only a fragment of its pathway.

reaction | equation | compartment | EC | gene rule | PMID
GLNS: Glutamine synthetase | ATP + L-Glutamate + Ammonium => ADP + L-Glutamine + H+ + Phosphate | cytosol | 6.3.1.2 | WP_091299042.1 or WP_091300599.1 or WP_091303321.1 | -
GLUN: Glutaminase | L-Glutamine + H2O => L-Glutamate + Ammonium | cytosol | 6.3.5.5 | WP_091301562.1 | -
GLUDxi: Glutamate dehydrogenase  NAD | L-Glutamate + H2O + Nicotinamide adenine dinucleotide => 2-Oxoglutarate + H+ + Nicotinamide adenine dinucleotide - reduced + Ammonium | cytosol | 1.4.1.4 | WP_091302238.1 | -
GLUSy: Glutamate synthase (NADPH) | 2-Oxoglutarate + L-Glutamine + H+ + Nicotinamide adenine dinucleotide phosphate - reduced => 2 L-Glutamate + Nicotinamide adenine dinucleotide phosphate | cytosol | 1.4.1.13 | (WP_091296493.1 and WP_091296501.1) or (WP_091297969.1 and WP_091300601.1) | -

Genes: WP_091299042.1, WP_091300599.1, WP_091303321.1, WP_091302238.1, WP_091301562.1, WP_091296493.1, WP_091296501.1, WP_091297969.1, WP_091300601.1